# Acylcarnitine (6E)-9-Hydroxyhexadecenoylcarnitine (SMP0124268, PW125724)

Organism: Homo sapiens
Category: Metabolite Pathway / Metabolic

## Summary
(6E)-9-Hydroxyhexadecenoylcarnitine is an acylcarnitine. The general role of acylcarnitines is to transport acyl-groups, organic acids and fatty acids, from the cytoplasm into the mitochondria so that they can be broken down to produce energy. As part of this process, (6E)-9-hydroxyhexadecenoic acid is first transported into the cell via the long-chain fatty acid transport protein 1 (FATP1). Once inside the cell it undergoes a reaction to form an acyl-CoA derivative called (6E)-9-hydroxyhexadecenoyl-CoA. This reaction is facilitated by the long-chain fatty-acid CoA ligase 1 protein, which adds a CoA moiety to appropriate acyl groups. Many acyl-CoA groups will then further react with other zwitterionic compounds such as carnitine (to form acylcarnitines) and amino acids (to form acyl amides). The carnitine needed to form acylcarnitines inside the cell is transported into the cell by the organic cation/carnitine transporter 2. In forming an acylcarnitine derivative, (6E)-9-hydroxyhexadecenoyl-CoA reacts with L-carnitine to form (6E)-9-hydroxyhexadecenoylcarnitine. This reaction is catalyzed by carnitine O-palmitoyltransferase. This enzyme resides in the mitochondrial outer membrane. While this reaction takes place, the (6E)-9-hydroxyhexadecenoylcarnitine is moved into the mitochondrial intermembrane space. Following the reaction, the newly synthesized acylcarnitine is transported into the mitochondrial matrix by a mitochondrial carnitine/acylcarnitine carrier protein found in the mitochondrial inner membrane. Once in the matrix, (6E)-9-hydroxyhexadecenoylcarnitine can react with the carnitine O-palmitoyltransferase 2 enzyme found in the mitochondrial inner membrane to once again form (6E)-9-hydroxyhexadecenoyl-CoA and L-carnitine. (6E)-9-Hydroxyhexadecenoyl-CoA then enters into the mitochondrial beta-oxidation pathway to form aceytl-CoA. Acetyl-CoA can go on to enter the TCA cycle, or it can react with L-carnitine to form L-acetylcarnitine in a reaction catalyzed by Carnitine O-acetyltransferase. This reaction can occur in both directions, and L-acetylcarnitine and CoA can react to form acetyl-CoA and L-carnitine in certain circumstances. Finally, acetyl-CoA in the cytosol can be catalyzed by acetyl-CoA carboxylase 1 to form malonyl-CoA, which inhibits the action of carnitine O-palmitoyltransferase 1, thereby preventing (6E)-9-hydroxyhexadecenoylcarnitine from forming and thereby preventing it from being transported into the mitochondria.

## Proteins
Carnitine O-palmitoyltransferase 1, liver isoform (CPT1A, P50416); Long-chain fatty acid transport protein 1 (SLC27A1, Q6PCB7); Mitochondrial carnitine/acylcarnitine carrier protein (SLC25A20, O43772); Long-chain-fatty-acid--CoA ligase 1 (ACSL1, P33121); Acetyl-CoA carboxylase 1 (ACACA, Q13085); Malonyl-CoA decarboxylase, mitochondrial (MLYCD, O95822); Carnitine O-palmitoyltransferase 2, mitochondrial (CPT2, P23786); Carnitine O-acetyltransferase (CRAT, P43155); Transporter

## Genes in the diagram
SLC22A5

## Compounds and other labels in the diagram
Acetyl-CoA; Adenosine monophosphate; Adenosine triphosphate; Biotin; Carbon dioxide; Coenzyme A; Fatty Acids; L-Acetylcarnitine; L-Carnitine; Magnesium; Malonyl-CoA; Manganese; Pyrophosphate

## Reactions among these elements
1. Malonyl-CoA => Acetyl-CoA + Carbon dioxide; catalysed by Malonyl-CoA decarboxylase, mitochondrial (MLYCD)
2. Acetyl-CoA + L-Carnitine <=> L-Acetylcarnitine + Coenzyme A; catalysed by Carnitine O-acetyltransferase (CRAT)
3. L-Acetylcarnitine + L-Carnitine => Acetyl-CoA + Coenzyme A; catalysed by Carnitine O-acetyltransferase (CRAT)
4. Acetyl-CoA => Malonyl-CoA; catalysed by Acetyl-CoA carboxylase 1 (ACACA)

## References
PMID 1607358, PMID 8584017, PMID 14702039, PMID 12189492, PMID 7892212